Hydrogen sulfide biosynthesis in Lepidopterella palustris CBS 459.81

Class: Sulfur metabolism. Proteins placed by automatic annotation (unreviewed entries).

Sub-pathway: sulfite from sulfate
Step 1 of 3: sulfate adenylyltransferase (EC 2.7.7.4); adenylyl-sulfate kinase (EC 2.7.1.25). Genes: MET3 (K432DRAFT_383000, A0A8E2E8Y4)
  sulfate + ATP + H(+) = adenosine 5'-phosphosulfate + diphosphate [RHEA:18133]
  adenosine 5'-phosphosulfate + ATP = 3'-phosphoadenylyl sulfate + ADP + H(+) [RHEA:24152]
Step 2 of 3: adenylyl-sulfate kinase (EC 2.7.1.25). Genes: K432DRAFT_316287 (A0A8E2ELU8)
  adenosine 5'-phosphosulfate + ATP = 3'-phosphoadenylyl sulfate + ADP + H(+) [RHEA:24152]
